Organism: Rattus norvegicus (translated from human by orthology)
Evidence: text mining, prediction, high-throughput screens or automatic expansion of pathway diagrams; not curated as such by hand

Text-mined or predicted regulation:
- Transcription factors without a cited paper, each regulates transcription of [this gene product]: A0A8I5ZMQ8, Egr1, Ets1, Foxa1, Gata3, Prdm14, Runx1, Tfap2c, Zfp263 [PAZAR, DoRothEA confidence D]; A6HL66 [ReMap, DoRothEA confidence D]; Fos [HOCOMOCO, PAZAR, DoRothEA confidence C]

Target: Ak8
Identifier: Q68FP8
Protein name: Adenylate kinase 8